L-isoleucine biosynthesis in Filobasidium floriforme

Class: Amino-acid biosynthesis. Proteins placed by automatic annotation (unreviewed entries).

Sub-pathway: L-isoleucine from 2-oxobutanoate
Step 1 of 4: acetolactate synthase (EC 2.2.1.6). Genes: FFLO_03685 (A0A8K0JLQ7)
  2 pyruvate + H(+) = (2S)-2-acetolactate + CO2 [RHEA:25249]
Step 2 of 4: ketol-acid reductoisomerase (NADP(+)) (EC 1.1.1.86); ketol-acid reductoisomerase [NAD(P)(+)] (EC 1.1.1.383). Genes: FFLO_02122 (A0A8K0JNC6)
  (2R)-2,3-dihydroxy-3-methylbutanoate + NADP(+) = (2S)-2-acetolactate + NADPH + H(+) [RHEA:22068]
  (2R,3R)-2,3-dihydroxy-3-methylpentanoate + NADP(+) = (S)-2-ethyl-2-hydroxy-3-oxobutanoate + NADPH + H(+) [RHEA:13493]
Step 3 of 4: dihydroxy-acid dehydratase (EC 4.2.1.9). Genes: FFLO_06739 (A0A8K0JEN3)
  (2R)-2,3-dihydroxy-3-methylbutanoate = 3-methyl-2-oxobutanoate + H2O [RHEA:24809]
  (2R,3R)-2,3-dihydroxy-3-methylpentanoate = (S)-3-methyl-2-oxopentanoate + H2O [RHEA:27694]
Step 3 of 4: dihydroxy-acid dehydratase (EC 4.2.1.9). Genes: FFLO_00589 (A0A8K0NTD8)
  (2R,3R)-2,3-dihydroxy-3-methylpentanoate = (S)-3-methyl-2-oxopentanoate + H2O [RHEA:27694]
  (2R)-2,3-dihydroxy-3-methylbutanoate = 3-methyl-2-oxobutanoate + H2O [RHEA:24809]

Not placed at a step:
Other members. Genes: FFLO_06591 (A0A8K0JF29)
